EMBL GEMs Desulfitibacter alkalitolerans DSM 16504: Vitamins and Cofactor Biosynthesis
Organism: Desulfitibacter alkalitolerans DSM 16504
7 reactions and 5 genes.
The model file names no subsystems; reactions are grouped by the subsystem or pathway that their identifiers have in BiGG, VMH, KEGG or MetaCyc, so a group may be only a fragment of its pathway.

reaction | equation | compartment | EC | gene rule | PMID
HMPK2: Hydroxymethylpyrimidine kinase (CTP) | 4-Amino-5-hydroxymethyl-2-methylpyrimidine + CTP -> 4-Amino-2-methyl-5-phosphomethylpyrimidine + CDP + H+ | cytosol | - | WP_028307658.1 | -
HMPK3: Hydroxymethylpyrimidine kinase (UTP) | 4-Amino-5-hydroxymethyl-2-methylpyrimidine + UTP -> 4-Amino-2-methyl-5-phosphomethylpyrimidine + H+ + UDP | cytosol | - | WP_028307658.1 | -
HMPK4: Hydroxymethylpyrimidine kinase (GTP) | 4-Amino-5-hydroxymethyl-2-methylpyrimidine + GTP -> 4-Amino-2-methyl-5-phosphomethylpyrimidine + GDP + H+ | cytosol | - | WP_028307658.1 | -
MTHFR: 5,10-methylenetetrahydrofolate reductase (FADH2) | Flavin adenine dinucleotide reduced + H+ + 5,10-Methylenetetrahydrofolate -> 5-Methyltetrahydrofolate + Flavin adenine dinucleotide oxidized | cytosol | 1.7.99.5 | WP_028307226.1 | -
PPNCL: Phosphopantothenate-cysteine ligase | D-4'-Phosphopantothenate + CTP + L-Cysteine -> N-((R)-4-Phosphopantothenoyl)-L-cysteine + CDP + H+ + Phosphate | cytosol | 6.3.2.5 | WP_051533848.1 | -
CPPPGOAN2: Oxygen Independent coproporphyrinogen-III oxidase | 2 S-Adenosyl-L-methionine + Coproporphyrinogen III + 2 Nicotinamide adenine dinucleotide phosphate - reduced + 2 Ferredoxin (oxidized form 4:2) -> 2 CO2 + 2 5'-Deoxyadenosine + 2 H+ + 2 L-Methionine + 2 Nicotinamide adenine dinucleotide phosphate + Protoporphyrinogen IX + 2 Ferredoxin (reduced form 4:2) | cytosol | - | WP_051533876.1 | -
MECDPDH4: 2C-methyl-D-erythritol 2,4 cyclodiphosphate dehydratase | 2-C-methyl-D-erythritol 2,4-cyclodiphosphate + H+ + Ferredoxin (reduced form 4:2) -> 1-hydroxy-2-methyl-2-(E)-butenyl 4-diphosphate + H2O + Ferredoxin (oxidized form 4:2) | cytosol | - | WP_028307328.1 | -

Genes: WP_051533876.1, WP_028307658.1, WP_028307328.1, WP_028307226.1, WP_051533848.1